L-histidine biosynthesis in Legionella antarctica

Class: Amino-acid biosynthesis. Proteins placed by automatic annotation (unreviewed entries).

Sub-pathway: L-histidine from 5-phospho-alpha-D-ribose 1-diphosphate
Step 3 of 9: phosphoribosyl-AMP cyclohydrolase (EC 3.5.4.19); phosphoribosyl-ATP diphosphatase (EC 3.6.1.31). Genes: hisI (TUM19329_14920, A0A6F8T3T9)
  1-(5-phospho-beta-D-ribosyl)-5'-AMP + H2O = 1-(5-phospho-beta-D-ribosyl)-5-[(5-phospho-beta-D-ribosylamino)methylideneamino]imidazole-4-carboxamide [RHEA:20049]
  1-(5-phospho-beta-D-ribosyl)-ATP + H2O = 1-(5-phospho-beta-D-ribosyl)-5'-AMP + diphosphate + H(+) [RHEA:22828]
Step 5 of 9: imidazole glycerol-phosphate synthase (EC 4.3.2.10). Genes: hisF (TUM19329_13030, A0A6F8T4J2)
  5-[(5-phospho-1-deoxy-D-ribulos-1-ylimino)methylamino]-1-(5-phospho-beta-D-ribosyl)imidazole-4-carboxamide + L-glutamine = D-erythro-1-(imidazol-4-yl)glycerol 3-phosphate + 5-amino-1-(5-phospho-beta-D-ribosyl)imidazole-4-carboxamide + L-glutamate + H(+) [RHEA:24793]
Step 5 of 9: imidazole glycerol-phosphate synthase (EC 4.3.2.10); glutaminase (EC 3.5.1.2). Genes: hisH (TUM19329_13020, A0A6F8T399)
  5-[(5-phospho-1-deoxy-D-ribulos-1-ylimino)methylamino]-1-(5-phospho-beta-D-ribosyl)imidazole-4-carboxamide + L-glutamine = D-erythro-1-(imidazol-4-yl)glycerol 3-phosphate + 5-amino-1-(5-phospho-beta-D-ribosyl)imidazole-4-carboxamide + L-glutamate + H(+) [RHEA:24793]
  L-glutamine + H2O = L-glutamate + NH4(+) [RHEA:15889]
Step 7 of 9: histidinol-phosphate transaminase (EC 2.6.1.9). Genes: hisC2 (TUM19329_26630, A0A6F8T8E1)
  L-histidinol phosphate + 2-oxoglutarate = 3-(imidazol-4-yl)-2-oxopropyl phosphate + L-glutamate [RHEA:23744]
